EMBL GEMs Paenibacillus dendritiformis C454: Methionine Metabolism
Organism: Paenibacillus dendritiformis C454
16 reactions and 13 genes.
The model file names no subsystems; reactions are grouped by the subsystem or pathway that their identifiers have in BiGG, VMH, KEGG or MetaCyc, so a group may be only a fragment of its pathway.

- S-Adenosyl-L-homocysteine + H2O ⇌ Adenosine + L-Homocysteine in the cytosol. Adenosylhomocysteinase (EC 3.3.1.1), encoded by WP_006675622.1.
- L-Homocysteine + L-Serine → L-Cystathionine + H2O in the cytosol. Cystathionine beta synthase (EC 4.2.1.22), no gene assigned.
- L-Cystathionine + H2O → 2-Oxobutanoate + L-Cysteine + Ammonium in the cytosol. Cystathionine g lyase (EC 4.4.1.1), encoded by WP_006677452.1.
- L-Cysteine + O-Succinyl-L-homoserine → L-Cystathionine + H+ + Succinate in the cytosol. O-succinylhomoserine lyase (L-cysteine) (EC 2.5.1.48), encoded by WP_006678545.1.
- L-Cystathionine + H2O → L-Homocysteine + Ammonium + Pyruvate in the cytosol. Cystathionine b-lyase (EC 4.4.1.8), encoded by WP_006675517.1 or WP_006677451.1 or WP_006677452.1.
- 5-Methyltetrahydrofolate + L-Homocysteine → H+ + L-Methionine + 5,6,7,8-Tetrahydrofolate in the cytosol. Methionine synthase (EC 2.1.1.13), encoded by WP_006675457.1 or WP_006676333.1.
- ATP + H2O + L-Methionine → S-Adenosyl-L-methionine + Phosphate + Diphosphate in the cytosol. Methionine adenosyltransferase (EC 2.5.1.6), encoded by WP_040729594.1.
- H2O + L-Methionine → 2-Oxobutanoate + Ammonium + Methanethiol in the cytosol. Methionine g lyase (EC 4.4.1.11), encoded by WP_006675441.1.
- S-Adenosyl-L-homocysteine + H2O → Adenine + S-Ribosyl-L-homocysteine in the cytosol. S-adenosylhomocysteine nucleosidase (EC 3.2.2.9), encoded by WP_040734113.1.
- O2 + 1 2 dihydroxy 3 keto 5 methylthiopentene → Formate + 2-keto-4-methylthiobutyrate in the cytosol. 1 2 dihydroxy 3 keto 5 methylthiopentene dioxygenase  2 keto 4 methylthiobutyrate, encoded by WP_006675456.1.
- Acetyl-CoA + L-Homoserine ⇌ CoA + O Acetyl L homoserine in the cytosol. Homoserine O trans acetylase (EC 2.3.1.31), encoded by WP_006678545.1 or WP_040732576.1.
- Hydrogen sulfide + O Acetyl L homoserine → Acetate + H+ + L-Homocysteine in the cytosol. O acetylhomoserine  thiol  lyase (EC 2.5.1.49), encoded by WP_006678545.1.
- L-Homoserine + Succinyl-CoA → CoA + O-Succinyl-L-homoserine in the cytosol. Homoserine O-succinyltransferase (EC 2.3.1.46), encoded by WP_006677453.1.
- Hydrogen sulfide + O-Succinyl-L-homoserine → L-Homocysteine + Succinate in the cytosol. O succinylhomoserine lyase  H2S (EC 2.5.1.-, 2.5.1.48), encoded by WP_006677452.1.
- Hydrogen sulfide + O-Succinyl-L-homoserine → H+ + L-Homocysteine + Succinate in the cytosol. O-succinylhomoserine lyase (H2S) (EC 2.5.1.48), encoded by WP_006678545.1.
- H2O + O-Succinyl-L-homoserine → 2-Oxobutanoate + H+ + Ammonium + Succinate in the cytosol. O succinylhomoserine lyase  elimination   reversible (EC 4.2.99.9), encoded by WP_006677452.1.